Photosynthesis > photophosphorylation > photosystem II > photosynthetic acclimation > regulatory phosphorylation
Ananas comosus, MapMan bin assignment (PLAZA 5.0)

Identifier: 1.1.1.5.1
Parent bin: Photosynthesis > photophosphorylation > photosystem II > photosynthetic acclimation
Child terms with annotated genes: Photosynthesis > photophosphorylation > photosystem II > photosynthetic acclimation > regulatory phosphorylation > protein kinase (STN7) (1); Photosynthesis > photophosphorylation > photosystem II > photosynthetic acclimation > regulatory phosphorylation > protein kinase (STN8) (1); Photosynthesis > photophosphorylation > photosystem II > photosynthetic acclimation > regulatory phosphorylation > phosphatase (PPH1/TAP38) (1); Photosynthesis > photophosphorylation > photosystem II > photosynthetic acclimation > regulatory phosphorylation > phosphatase (PBCP) (1)

Photosynthesis > photophosphorylation > photosystem II > photosynthetic acclimation > regulatory phosphorylation > protein kinase (STN7) (1):
- LOC109722229 (serine/threonine-protein kinase STN7, chloroplastic)

Photosynthesis > photophosphorylation > photosystem II > photosynthetic acclimation > regulatory phosphorylation > protein kinase (STN8) (1):
- LOC109728276 (serine/threonine-protein kinase STN8, chloroplastic)

Photosynthesis > photophosphorylation > photosystem II > photosynthetic acclimation > regulatory phosphorylation > phosphatase (PPH1/TAP38) (1):
Aco005794

Photosynthesis > photophosphorylation > photosystem II > photosynthetic acclimation > regulatory phosphorylation > phosphatase (PBCP) (1):
Aco018686
